Organism: Streptococcus pluranimalium. Proteins placed by automatic annotation (unreviewed entries).

Sub-pathway: (S)-dihydroorotate from bicarbonate
Step 1 of 3: carbamoyl-phosphate synthase (glutamine-hydrolyzing) (EC 6.3.5.5); glutaminase (EC 3.5.1.2). Genes: carA (C0J00_06050, A0A2L0D4E4)
  hydrogencarbonate + L-glutamine + 2 ATP + H2O = carbamoyl phosphate + L-glutamate + 2 ADP + phosphate + 2 H(+) [RHEA:18633]
  L-glutamine + H2O = L-glutamate + NH4(+) [RHEA:15889]
Step 1 of 3: carbamoyl-phosphate synthase (glutamine-hydrolyzing) (EC 6.3.5.5); carbamoyl-phosphate synthase (ammonia) (EC 6.3.4.16). Genes: carB (C0J00_06045, A0A2L0D4D8)
  hydrogencarbonate + L-glutamine + 2 ATP + H2O = carbamoyl phosphate + L-glutamate + 2 ADP + phosphate + 2 H(+) [RHEA:18633]
  hydrogencarbonate + NH4(+) + 2 ATP = carbamoyl phosphate + 2 ADP + phosphate + 2 H(+) [RHEA:18029]
Step 2 of 3: aspartate carbamoyltransferase (EC 2.1.3.2). Genes: pyrB (C0J00_06055, A0A2L0D4T9)
  carbamoyl phosphate + L-aspartate = N-carbamoyl-L-aspartate + phosphate + H(+) [RHEA:20013]
Step 3 of 3: dihydroorotase (EC 3.5.2.3). Genes: pyrC (C0J00_04610, A0A2L0D432)
  (S)-dihydroorotate + H2O = N-carbamoyl-L-aspartate + H(+) [RHEA:24296]

Sub-pathway: UMP from orotate
Step 1 of 2: orotate phosphoribosyltransferase (EC 2.4.2.10). Genes: pyrE (C0J00_04570, A0A2L0D3M6)
  orotidine 5'-phosphate + diphosphate = orotate + 5-phospho-alpha-D-ribose 1-diphosphate [RHEA:10380]
Step 2 of 2: orotidine-5'-phosphate decarboxylase (EC 4.1.1.23). Genes: pyrF (C0J00_04565, A0A2L0D3P0)
  orotidine 5'-phosphate + H(+) = UMP + CO2 [RHEA:11596]

Not placed at a step:
Member: dihydroorotate oxidase (fumarate) (EC 1.3.98.1). Genes: pyrD (C0J00_07435, A0A2L0D5M9)
  (S)-dihydroorotate + fumarate = orotate + succinate [RHEA:30059]
  (S)-dihydroorotate + A = orotate + AH2 [RHEA:18073]

Pathway: UMP biosynthesis via de novo pathway (pyrimidine metabolism) in Streptococcus pluranimalium.
